Glycogen biosynthesis in Gracilibacillus oryzae

Class: Glycan biosynthesis. Proteins placed by automatic annotation (unreviewed entries).

Member: glucose-1-phosphate adenylyltransferase (EC 2.7.7.27). Genes: glgC (F9U64_04505, A0A7C8GUM0)
  alpha-D-glucose 1-phosphate + ATP + H(+) = ADP-alpha-D-glucose + diphosphate [RHEA:12120]
Member: starch synthase (EC 2.4.1.21). Genes: glgA (F9U64_04495, A0A7C8L5C1)
  [(1->4)-alpha-D-glucosyl](n) + ADP-alpha-D-glucose = [(1->4)-alpha-D-glucosyl](n+1) + ADP + H(+) [RHEA:18189]
Other members. Genes: glgB (F9U64_04510, A0A7C8GVX7)
